L-arginine biosynthesis in Homoserinimonas hongtaonis

Class: Amino-acid biosynthesis. Proteins placed by automatic annotation (unreviewed entries).

Sub-pathway: N(2)-acetyl-L-ornithine from L-glutamate
Step 1 of 4: amino-acid N-acetyltransferase (EC 2.3.1.1); glutamate N-acetyltransferase (EC 2.3.1.35). Genes: argJ (DF220_13375, A0A2U1SXL8)
  L-glutamate + acetyl-CoA = N-acetyl-L-glutamate + CoA + H(+) [RHEA:24292]
  N(2)-acetyl-L-ornithine + L-glutamate = N-acetyl-L-glutamate + L-ornithine [RHEA:15349]
Step 2 of 4: acetylglutamate kinase (EC 2.7.2.8). Genes: argB (DF220_13380, A0A2U1SXR5)
  N-acetyl-L-glutamate + ATP = N-acetyl-L-glutamyl 5-phosphate + ADP [RHEA:14629]
Step 3 of 4: N-acetyl-gamma-glutamyl-phosphate reductase (EC 1.2.1.38). Genes: argC (DF220_13370, A0A2U1SXG6)
  N-acetyl-L-glutamate 5-semialdehyde + phosphate + NADP(+) = N-acetyl-L-glutamyl 5-phosphate + NADPH + H(+) [RHEA:21588]
Step 4 of 4: acetylornithine transaminase (EC 2.6.1.11). Genes: argD (DF220_13385, A0A2U1SXT2)
  N(2)-acetyl-L-ornithine + 2-oxoglutarate = N-acetyl-L-glutamate 5-semialdehyde + L-glutamate [RHEA:18049]

Sub-pathway: carbamoyl phosphate from bicarbonate
Step 1 of 1: carbamoyl-phosphate synthase (glutamine-hydrolyzing) (EC 6.3.5.5). Genes: carA (DF220_01900, A0A2U1SYM5)
  hydrogencarbonate + L-glutamine + 2 ATP + H2O = carbamoyl phosphate + L-glutamate + 2 ADP + phosphate + 2 H(+) [RHEA:18633]
  L-glutamine + H2O = L-glutamate + NH4(+) [RHEA:15889]
Step 1 of 1: carbamoyl-phosphate synthase (glutamine-hydrolyzing) (EC 6.3.5.5); carbamoyl-phosphate synthase (ammonia) (EC 6.3.4.16). Genes: carB (DF220_01895, A0A2U1SYP3)
  hydrogencarbonate + L-glutamine + 2 ATP + H2O = carbamoyl phosphate + L-glutamate + 2 ADP + phosphate + 2 H(+) [RHEA:18633]
  hydrogencarbonate + NH4(+) + 2 ATP = carbamoyl phosphate + 2 ADP + phosphate + 2 H(+) [RHEA:18029]

Sub-pathway: L-arginine from L-ornithine and carbamoyl phosphate
Step 2 of 3: argininosuccinate synthase (EC 6.3.4.5). Genes: argG (DF220_07445, A0A2U1T1C4)
  L-citrulline + L-aspartate + ATP = 2-(N(omega)-L-arginino)succinate + AMP + diphosphate + H(+) [RHEA:10932]
Step 3 of 3: argininosuccinate lyase (EC 4.3.2.1). Genes: argH (DF220_13395, A0A2U1SXH8)
  2-(N(omega)-L-arginino)succinate = fumarate + L-arginine [RHEA:24020]
